One subsystem of AGORA2 Vibrio rotiferianus DAT722, a genome-scale metabolic model of Vibrio rotiferianus DAT722, version 2.01: 13 reactions and 10 genes.

- D-Erythrose 4-phosphate + H2O + NAD+ <=> 4-Phospho-D-erythronate + 2 H+ + NADH in the cytosol. Erythrose 4-phosphate dehydrogenase (EC 1.2.1.72), encoded by (Vibrio_rotiferianus_DAT722__.RAST.CDS.2449 or Vibrio_rotiferianus_DAT722__.RAST.CDS.4776) or Vibrio_rotiferianus_DAT722__.RAST.CDS.2023. MetaNetX MNXR1822.
- 4-Phospho-D-erythronate + NAD+ <=> H+ + NADH + 2-Oxo-3-hydroxy-4-phosphobutanoate in the cytosol. Erythronate 4-phosphate (4per) dehydrogenase (EC 1.1.1.290), encoded by Vibrio_rotiferianus_DAT722__.RAST.CDS.2217. MetaNetX MNXR4160.
- L-glutamate + 2-Oxo-3-hydroxy-4-phosphobutanoate <=> 2-Oxoglutarate + O-Phospho-4-hydroxy-L-threonine in the cytosol. O-Phospho-4-hydroxy-L-threonine:2-oxoglutarate aminotransferase (EC 2.6.1.52), encoded by Vibrio_rotiferianus_DAT722__.RAST.CDS.2711. MetaNetX MNXR32039.
- H2O + O-Phospho-4-hydroxy-L-threonine => 4-Hydroxy-L-threonine + phosphate in the cytosol. 4-Hydroxy-L-threonine synthase (EC 4.2.3.1), encoded by Vibrio_rotiferianus_DAT722__.RAST.CDS.4368. MetaNetX MNXR239.
- NAD+ + O-Phospho-4-hydroxy-L-threonine <=> 2-Amino-3-oxo-4-phosphonooxybutyrate + H+ + NADH in the cytosol. NAD-dependent threonine 4-phosphate dehydrogenase (EC 1.1.1.262), encoded by Vibrio_rotiferianus_DAT722__.RAST.CDS.4252. MetaNetX MNXR85368.
- 3-Amino-2-oxopropyl phosphate + 1-deoxy-D-xylulose 5-phosphate => 2 H2O + H+ + Pyridoxine 5-phosphate + phosphate in the cytosol. pyridoxine 5-phosphate synthase (EC 2.6.99.2), encoded by Vibrio_rotiferianus_DAT722__.RAST.CDS.1992. MetaNetX MNXR8716.
- O2 + Pyridoxine 5-phosphate => Hydrogen peroxide + Pyridoxal 5-phosphate in the cytosol. Pyridoxine 5-Phosphate Oxidase (EC 1.4.3.5), encoded by Vibrio_rotiferianus_DAT722__.RAST.CDS.285. MetaNetX MNXR4138.
- NAD+ + Pyridoxine 5-phosphate => H+ + NADH + Pyridoxal 5-phosphate in the cytosol. pyridoxine 5-phosphate oxidase (anaerboic (EC 1.4.3.5), no gene assigned.
- Glyceraldehyde 3-phosphate + L-glutamine + D-ribulose 5-phosphate(2-) => L-glutamate + 3 H2O + H+ + phosphate + Pyridoxal 5-phosphate in the cytosol. Pyridoxine biosynthesis glutamine amidotransferase (EC 2.4.2.-), no gene assigned. MetaNetX MNXR79873.
- ATP + Pyridoxamine => ADP + H+ + Pyridoxamine 5-phosphate in the cytosol. Pyridoxamine Kinase (EC 2.7.1.35), encoded by Vibrio_rotiferianus_DAT722__.RAST.CDS.1670. Rhea 25107; KEGG R02493; MetaNetX MNXR103357.
- H2O + O2 + Pyridoxamine 5-phosphate => Hydrogen peroxide + Ammonium + Pyridoxal 5-phosphate in the cytosol. Pyridoxamine 5-Phosphate Oxidase (EC 1.4.3.5), encoded by Vibrio_rotiferianus_DAT722__.RAST.CDS.285. MetaNetX MNXR84084.
- ATP + Pyridoxal => ADP + H+ + Pyridoxal 5-phosphate in the cytosol. Pyridoxal Kinase (EC 2.7.1.35), encoded by Vibrio_rotiferianus_DAT722__.RAST.CDS.1670. Rhea 10227; KEGG R00174; MetaNetX MNXR103361.
- ATP + Pyridoxine => ADP + H+ + Pyridoxine 5-phosphate in the cytosol. Pyridoxine Kinase (EC 2.7.1.35), encoded by Vibrio_rotiferianus_DAT722__.RAST.CDS.1670. Rhea 25111; KEGG R01909; MetaNetX MNXR103362.

Subsystem: Vitamin B6 metabolism